# Sesquiterpenoid and triterpenoid biosynthesis - Coccidioides immitis
KEGG pathway cim00909
Organism: Coccidioides immitis (Eukaryotes > Fungi > Ascomycetes > Eurotiomycetes)
The steps and any description are KEGG's general ones. This genome's genes are matched to them by orthology.
Class: Metabolism > Metabolism of terpenoids and polyketides

Sesquiterpenoids (C15 terpenoids) are a group of terpenoids consisting of three isoprene units. They are derive from farnesyl diphosphate (FPP) and can be cyclized to produce various skeletal structures. Sesquiterpenoid biosynthesis begins with the loss of diphosphate from FPP under the action of sesquiterpene synthesis enzymes, generating an allylic cation that is highly susceptible to intramolecular attacks. Cyclization of the farnesyl cation may take place onto either of the remaining double bonds with the result that 6-, 10-, or 11-membered rings may be formed. Many sesquiterpenoids have been isolated from plants, fungi, marine organisms, and Streptomyces species. This map shows a few examples of acyclic and cyclic sesquiterpenoids.

## Reactions
- trans,trans-Farnesyl diphosphate => Presqualene diphosphate. 2 trans,trans-Farnesyl diphosphate <=> Diphosphate + Presqualene diphosphate (R00702, EC 2.5.1.21). Catalysed by farnesyl-diphosphate farnesyltransferase: CIMG_04821, CIMG_08115.
- Presqualene diphosphate => Squalene. Presqualene diphosphate + NADPH + H+ <=> Diphosphate + Squalene + NADP+ (R02872, EC 2.5.1.21). Catalysed by farnesyl-diphosphate farnesyltransferase: CIMG_04821, CIMG_08115.
- Squalene => (S)-2,3-Epoxysqualene. Squalene + Oxygen + [Reduced NADPH---hemoprotein reductase] <=> (S)-2,3-Epoxysqualene + [Oxidized NADPH---hemoprotein reductase] + H2O (R02874, EC 1.14.14.17). Catalysed by squalene monooxygenase: CIMG_06149.
